Organism: Beta vulgaris
Source: MapMan bin assignment (PLAZA 5.0)

Genes assigned to this bin (2):
- EL10Ac9g21480
- EL10Ac6g15114

MapMan bin: Protein homeostasis > ubiquitin-proteasome system > ubiquitin-fold protein deconjugation > ubiquitin deconjugation > UBP deubiquitinase activities > deubiquitinase (UBP3-4)
Identifier: 19.2.3.1.1.2
Parent bin: Protein homeostasis > ubiquitin-proteasome system > ubiquitin-fold protein deconjugation > ubiquitin deconjugation > UBP deubiquitinase activities
